CMP-3-deoxy-D-manno-octulosonate biosynthesis in Terasakiella magnetica

Class: Nucleotide-sugar biosynthesis. Proteins placed by automatic annotation (unreviewed entries).

Sub-pathway: CMP-3-deoxy-D-manno-octulosonate from 3-deoxy-D-manno-octulosonate and CTP
Step 1 of 1: 3-deoxy-manno-octulosonate cytidylyltransferase (EC 2.7.7.38). Genes: kdsB (MTBPR1_20287, A0A1C3RGP5)
  3-deoxy-alpha-D-manno-oct-2-ulosonate + CTP = CMP-3-deoxy-beta-D-manno-octulosonate + diphosphate [RHEA:23448]
